4-aminobutanoate degradation in Claviceps africana

Class: Amino-acid degradation. Proteins placed by automatic annotation (unreviewed entries).

Member: succinate-semialdehyde dehydrogenase (NAD(+)) (EC 1.2.1.24); succinate-semialdehyde dehydrogenase [NAD(P)(+)] (EC 1.2.1.16); succinate-semialdehyde dehydrogenase (NADP(+)) (EC 1.2.1.79). Genes: E4U42_000645 (A0A8K0JAH2)
  succinate semialdehyde + NAD(+) + H2O = succinate + NADH + 2 H(+) [RHEA:13217]
  succinate semialdehyde + NADP(+) + H2O = succinate + NADPH + 2 H(+) [RHEA:13213]
